Aminosugar metabolism in Lachnospiraceae nov ERR1022480
Subsystem of AGORA2 Lachnospiraceae nov ERR1022480, a genome-scale metabolic model of Lachnospiraceae nov ERR1022480, version 2.01. It holds 11 reactions and 11 genes.
Reactions are grouped by the subsystem they have in other AGORA2 strains.

- N,N-diacetylchitobiose + H2O ⇌ 2 N-acetyl-D-glucosamine in the cytoplasm. Hexosaminidase (EC 3.2.1.52), encoded by ERR1022480.contigs.RAST.CDS.2580 or ERR1022480.contigs.RAST.CDS.1002. MetaNetX MNXR5635.
- N-acetyl-D-mannosamine 6-phosphate(2-) ⇌ N-acetyl-D-glucosamine 6-phosphate(2-) in the cytoplasm. N-acetylmannosamine 6-phosphate epimerase (EC 5.1.3.9), encoded by ERR1022480.contigs.RAST.CDS.1222. MetaNetX MNXR81674.
- N-acetyl-D-glucosamine 6-phosphate(2-) + H2O → Acetate + D-Glucosamine 6-phosphate in the cytoplasm. N-Acetylglucosamine-6-Phosphate Deacetylase (EC 3.5.1.25), encoded by ERR1022480.contigs.RAST.CDS.1220. Rhea 22939; KEGG R02059; MetaNetX MNXR95528.
- D-Glucosamine 6-phosphate + H2O → D-Fructose 6-phosphate + Ammonium in the cytoplasm. Glucosamine-6-Phosphate Deaminase (EC 3.5.99.6), encoded by ERR1022480.contigs.RAST.CDS.1223. Rhea 12175; KEGG R00765; MetaNetX MNXR99905.
- D-Fructose 6-phosphate + L-glutamine → D-Glucosamine 6-phosphate + L-glutamate in the cytoplasm. Glutamine-Fructose-6-Phosphate Transaminase (EC 2.6.1.16), encoded by ERR1022480.contigs.RAST.CDS.1018. MetaNetX MNXR100107.
- N-Acetyl-D-glucosamine 1-phosphate + H+ + UTP → Diphosphate + UDP-N-acetyl-alpha-D-glucosamine(2-) in the cytoplasm. UDP-N-Acetylglucosamine Diphosphorylase (EC 2.7.7.23), encoded by unknown gene and ERR1022480.contigs.RAST.CDS.2517. MetaNetX MNXR105033.
- UDP-N-acetyl-alpha-D-glucosamine(2-) ⇌ UDP-N-acetyl-D-mannosamine in the cytoplasm. UDP-N-acetylglucosamine 2-epimerase (EC 5.1.3.14), no gene assigned. MetaNetX MNXR55976.
- UDP-N-acetyl-D-mannosamine + Undecaprenyl diphospho N-acetyl-glucosamine ⇌ N-Acetyl-beta-D-mannosaminyl-1,4-N-acetyl-D- glucosaminyldiphosphoundecaprenol + H+ + UDP in the cytoplasm. beta-1,4-N-acetylmannosaminyltransferase (EC 2.4.1.187), encoded by ERR1022480.contigs.RAST.CDS.1182. MetaNetX MNXR71097.
- UDP-N-acetyl-alpha-D-glucosamine(2-) ⇌ UDP-N-acetyl-D-galactosamine(2-) in the cytoplasm. UDP-N-Acetylglucosamine 4-Epimerase (EC 5.1.3.7), encoded by ERR1022480.contigs.RAST.CDS.1185. MetaNetX MNXR55978.
- Phosphoenolpyruvate + UDP-N-acetyl-alpha-D-glucosamine(2-) ⇌ phosphate + UDP-N-acetyl-3-O-(1-carboxyvinyl)-D-glucosamine in the cytoplasm. UDP-N-acetylglucosamine 1-carboxyvinyltransferase (EC 2.5.1.7), encoded by ERR1022480.contigs.RAST.CDS.1288. MetaNetX MNXR55980.
- UDP-D-galactose(2-) → UDP-D-galacto-1,4-furanose in the cytoplasm. UDPgalactopyranose mutase (EC 5.4.99.9), encoded by ERR1022480.contigs.RAST.CDS.1812. MetaNetX MNXR55999.